# GUCY2C
Organism: Homo sapiens
Modification: phosphorylation
Evidence: text mining, prediction, high-throughput screens or automatic expansion of pathway diagrams; not curated as such by hand; the effect may be indirect
Protein name: Guanylyl cyclase C

Proteins and sites reported downstream:
VASP: Ser157 [Sparser; PMID 21702043]; Ser239 [REACH, Sparser; PMID 21702043]